Methane metabolism - Candidatus Phycorickettsia trachydisci
KEGG pathway ptc00680
Organism: Candidatus Phycorickettsia trachydisci (Prokaryotes > Bacteria > Alphaproteobacteria > Phycorickettsia)
Projected from a reference pathway through KEGG orthologs, so not all of it need apply to this organism.
Class: Metabolism > Energy metabolism

## Reactions
* Glycine => L-Serine. 5,10-Methylenetetrahydrofolate + Glycine + H2O <=> Tetrahydrofolate + L-Serine (R00945, EC 2.1.2.1). Catalysed by glycine hydroxymethyltransferase: phytr_3260.
* Oxaloacetate => (S)-Malate. (S)-Malate + NAD+ <=> Oxaloacetate + NADH + H+ (R00342, EC 1.1.1.37). Catalysed by malate dehydrogenase: phytr_1630.
* (2R)-3-Sulfolactate => 3-Sulfopyruvate. (2R)-3-Sulfolactate + NAD+ <=> 3-Sulfopyruvate + NADH + H+ (R07136, EC 1.1.1.37). Catalysed by malate dehydrogenase: phytr_1630.
* Glycerone phosphate <=> D-Fructose 1,6-bisphosphate. D-Fructose 1,6-bisphosphate <=> Glycerone phosphate + D-Glyceraldehyde 3-phosphate (R01068, EC 4.1.2.13). Catalysed by fructose-bisphosphate aldolase, class I: phytr_4440.
* D-Fructose 1,6-bisphosphate => D-Fructose 6-phosphate. D-Fructose 1,6-bisphosphate + H2O <=> D-Fructose 6-phosphate + Orthophosphate (R00762, EC 3.1.3.11). Catalysed by fructose-1,6-bisphosphatase II / sedoheptulose-1,7-bisphosphatase: phytr_6020.
* L-Serine => 5,10-Methylenetetrahydromethanopterin. L-Serine + 5,6,7,8-Tetrahydromethanopterin <=> 5,10-Methylenetetrahydromethanopterin + Glycine + H2O (R09099, EC 2.1.2.1). Catalysed by glycine hydroxymethyltransferase: phytr_3260.
